Heme O biosynthesis in Mycobacterium conspicuum

Class: Porphyrin-containing compound metabolism. Proteins placed by automatic annotation (unreviewed entries).

Sub-pathway: heme O from protoheme
Step 1 of 1: heme o synthase (EC 2.5.1.141). Genes: ctaB (MCNS_21620, A0A1X1TDA9)
  heme b + (2E,6E)-farnesyl diphosphate + H2O = Fe(II)-heme o + diphosphate [RHEA:28070]
